L-arginine biosynthesis in Trematosphaeria pertusa

Class: Amino-acid biosynthesis. Proteins placed by automatic annotation (unreviewed entries).

Sub-pathway: L-arginine from L-ornithine and carbamoyl phosphate
Step 3 of 3: argininosuccinate lyase (EC 4.3.2.1). Genes: BU26DRAFT_599907 (A0A6A6J4N9)
  2-(N(omega)-L-arginino)succinate = fumarate + L-arginine [RHEA:24020]

Sub-pathway: N(2)-acetyl-L-ornithine from L-glutamate
Step 1 of 4: amino-acid N-acetyltransferase (EC 2.3.1.1). Genes: BU26DRAFT_610238 (A0A6A6HXQ3)
  L-glutamate + acetyl-CoA = N-acetyl-L-glutamate + CoA + H(+) [RHEA:24292]
Step 1 of 4: amino-acid N-acetyltransferase (EC 2.3.1.1); glutamate N-acetyltransferase (EC 2.3.1.35). Genes: BU26DRAFT_526182 (A0A6A6HQ27)
  L-glutamate + acetyl-CoA = N-acetyl-L-glutamate + CoA + H(+) [RHEA:24292]
  N(2)-acetyl-L-ornithine + L-glutamate = N-acetyl-L-glutamate + L-ornithine [RHEA:15349]
Step 2 of 4: acetylglutamate kinase (EC 2.7.2.8). Genes: BU26DRAFT_599738 (A0A6A6J2W8)
  N-acetyl-L-glutamate + ATP = N-acetyl-L-glutamyl 5-phosphate + ADP [RHEA:14629]

Not placed at a step:
Other members. Genes: BU26DRAFT_543966 (A0A6A6HXB1), BU26DRAFT_513939 (A0A6A6J3U0)
